Organism: Homo sapiens

Components:
1. CCDC89 (Coiled-coil domain-containing protein 89, UniProt Q8N998)
2. KIF20B (Kinesin-like protein KIF20B, UniProt Q96Q89)

hu.MAP: huMAP3_00323.1
Evidence: machine learning method evidence used in automatic assertion (ECO:0008004)

Complex: Predicted complex CCDC89-KIF20B
Complex Portal accession: CPX-23273